Organism: Blastococcus saxobsidens DD2, genome GCF_000284015.1 (Actinomycetota); 1 of 9 orthologous groups of one pathway present.

- LpxP, Palmitoleoyl-ACP: Kdo2-lipid-IV acyltransferase (COG1560; EC 2.3.1.242): BLASA_RS10480 (WP_014376104.1, 312 aa)
  (9Z)-hexadecenoyl-[ACP] + alpha-Kdo-(2->4)-alpha-Kdo-(2->6)-lipid IVA (E. coli) = (9Z)-hexadecenoyl-(Kdo)2-lipid IVA (E. coli) + holo-[ACP]
Not found in this genome: LpxA (COG1043), LpxC (COG0774), LpxD (COG1044), LpxB (COG0763), LpxK (COG1663), KdsA (COG2877), KdsB (COG1212), KdtA (COG1519)

Pathway or system: Lipid A biosynthesis.
